A KEGG organism pathway
Organism: Mucilaginibacter mali (Prokaryotes > Bacteria > Bacteroidota > Mucilaginibacter)
Projected from a reference pathway through KEGG orthologs, so not all of it need apply to this organism.

Reaction sequence 1:
1. D-Glucose 1-phosphate => dTDP-glucose. dTTP + D-Glucose 1-phosphate <=> Diphosphate + dTDP-glucose (R02328, EC 2.7.7.24). Catalysed by glucose-1-phosphate thymidylyltransferase: rfbA (HQ865_17375).
2. dTDP-glucose => dTDP-4-oxo-6-deoxy-D-glucose. dTDP-glucose <=> dTDP-4-oxo-6-deoxy-D-glucose + H2O (R06513, EC 4.2.1.46). Catalysed by dTDP-glucose 4,6-dehydratase: rfbB (HQ865_17385), HQ865_24110, rfbB (HQ865_24120).
3. dTDP-4-oxo-6-deoxy-D-glucose <=> dTDP-4-dehydro-beta-L-rhamnose (R06514, EC 5.1.3.13). Catalysed by dTDP-4-dehydrorhamnose 3,5-epimerase: rfbC (HQ865_15795).
4. dTDP-4-dehydro-beta-L-rhamnose => dTDP-L-rhamnose. dTDP-L-rhamnose + NADP+ <=> dTDP-4-dehydro-beta-L-rhamnose + NADPH + H+ (R02777, EC 1.1.1.133). Catalysed by dTDP-4-dehydrorhamnose reductase: rfbD (HQ865_17380).

Further reactions:
D-Glucose 6-phosphate <=> 1D-myo-Inositol 3-phosphate (R07324, EC 5.5.1.4). Catalysed by myo-inositol-1-phosphate synthase: HQ865_14455.
1D-myo-Inositol 3-phosphate => myo-Inositol. 1D-myo-Inositol 3-phosphate + H2O <=> myo-Inositol + Orthophosphate (R01187, EC 3.1.3.25). Catalysed by myo-inositol-1(or 4)-monophosphatase: HQ865_05745, HQ865_17440.

This pathway is Streptomycin biosynthesis - Mucilaginibacter mali.
KEGG pathway mmab00521
Class: Metabolism > Biosynthesis of other secondary metabolites

Streptomycin is an aminocyclitol-aminoglycoside antibiotic produced by Streptomyces griseus. Streptomycin consists of aminocyclitol (streptidine), 6-deoxyhexose (streptose), and N-methyl-L-glucosamine moieties, which are formed by independent biosynthetic pathways. All of the moieties are derived from D-glucose. The streptidine moiety is synthesized via myo-inositol, which is then oxidized at C-1 and transaminated to give scyllo-inosamine. After phosphorylation, the compound is transamidinated by arginine. The same procedure is repeated at the C-3 position. The streptose moiety is made from D-glucose via a dTDP-glucose pathway. The exact biosynthetic route for the N-methyl-L-glucosamine moiety is unknown, though the biosynthetic gene cluster have been proposed.

Modules complete in this genome:
dTDP-L-Rha biosynthesis, Glc-1P => dTDP-L-Rha (M00793)
